# Mismatch repair - Rossellomorea vietnamensis
KEGG pathway bvq03430
Organism: Rossellomorea vietnamensis (Prokaryotes > Bacteria > Bacilli > Rossellomorea)
Projected from a reference pathway through KEGG orthologs, so not all of it need apply to this organism.
Class: Genetic Information Processing > Replication and repair

DNA mismatch repair (MMR) is a highly conserved biological pathway that plays a key role in maintaining genomic stability. MMR corrects DNA mismatches generated during DNA replication, thereby preventing mutations from becoming permanent in dividing cells. MMR also suppresses homologous recombination and was recently shown to play a role in DNA damage signaling. Defects in MMR are associated with genome-wide instability, predisposition to certain types of cancer including HNPCC, resistance to certain chemotherapeutic agents, and abnormalities in meiosis and sterility in mammalian systems. The Escherichia coli MMR pathway has been extensively studied and is well characterized. In E. coli, the mismatch-activated MutS-MutL-ATP complex licenses MutH to incise the nearest unmethylated GATC sequence. UvrD and an exonuclease generate a gap. This gap is filled by pol III and DNA ligase. The GATC sites are then methylated by Dam. Several human MMR proteins have been identified based on their homology to E. coli MMR proteins. These include human homologs of MutS and MutL. Although E. coli MutS and MutL proteins are homodimers, human MutS and MutL homologs are heterodimers. The role of hemimethylated dGATC sites as a signal for strand discrimination is not conserved from E. coli to human. Human MMR is presumed to be nick-directed in vivo, and is thought to discriminate daughter and template strands using a strand-specific nick.

## Genes
- mutS (FHE72_10420): DNA mismatch repair protein MutS [K03555]
- FHE72_16335: endonuclease MutS2 [K07456]
- mutL (FHE72_10425): DNA mismatch repair endonuclease MutL [K03572]
- pcrA (FHE72_02135): DNA helicase PcrA [K03657; EC 5.6.2.4]
- FHE72_02800: UvrD-helicase domain-containing protein [K03657; EC 5.6.2.4]
- FHE72_07135: AAA family ATPase [K03657; EC 5.6.2.4]
- FHE72_14685: exodeoxyribonuclease VII large subunit [K03601; EC 3.1.11.6]
- xseB (FHE72_14680): exodeoxyribonuclease VII small subunit [K03602; EC 3.1.11.6]
- recJ (FHE72_15745): single-stranded-DNA-specific exonuclease RecJ [K07462; EC 3.1.-.-]
- ssb (FHE72_22205): single-stranded DNA-binding protein [K03111]
- ssb (FHE72_23295): single-stranded DNA-binding protein [K03111]
- dnaE (FHE72_16570): DNA polymerase III subunit alpha [K02337; EC 2.7.7.7]
- FHE72_09995: PolC-type DNA polymerase III [K03763; EC 2.7.7.7]
- dnaN (FHE72_00010): DNA polymerase III subunit beta [K02338; EC 2.7.7.7]
- dnaX (FHE72_00160): DNA polymerase III subunit gamma/tau [K02343; EC 2.7.7.7]
- holA (FHE72_15385): DNA polymerase III subunit delta [K02340; EC 2.7.7.7]
- holB (FHE72_00240): DNA polymerase III subunit delta' [K02341; EC 2.7.7.7]
- FHE72_12585: 3'-5' exonuclease [K02342; EC 2.7.7.7]
- ligA (FHE72_02140): NAD-dependent DNA ligase LigA [K01972; EC 6.5.1.2]
- FHE72_04570: DNA adenine methylase [K06223; EC 2.1.1.72]
